Organism: Zea mays

Receptors in cell-cell communication lists:
A0A3L6E0H5: listed by PlantPhoneDB; from orthologs
LOC100217111: listed by PlantPhoneDB; from orthologs
LOC100280155: listed by PlantPhoneDB; from orthologs

Ligand: B6TUU4